Organism: Aurantibacter aestuarii. Proteins placed by automatic annotation (unreviewed entries).

Sub-pathway: 3-deoxy-D-manno-octulosonate from D-ribulose 5-phosphate
Step 2 of 3: 3-deoxy-8-phosphooctulonate synthase (EC 2.5.1.55). Genes: C7H52_13040 (A0A2T1N4L4)
  D-arabinose 5-phosphate + phosphoenolpyruvate + H2O = 3-deoxy-alpha-D-manno-2-octulosonate-8-phosphate + phosphate [RHEA:14053]

Pathway: 3-deoxy-D-manno-octulosonate biosynthesis (carbohydrate biosynthesis) in Aurantibacter aestuarii.
